A KEGG organism pathway
Organism: Allostella humosa (Prokaryotes > Bacteria > Alphaproteobacteria > Allostella)
Projected from a reference pathway through KEGG orthologs, so not all of it need apply to this organism.

[Reaction sequence 1 (genes listed for only part of it)]
(1) Pyruvate => (R)-2-Methylmalate. Reaction R07399. No gene is listed for this step.
(2) (R)-2-Methylmalate <=> 2-Methylmaleate. (R)-2-Methylmalate <=> 2-Methylmaleate + H2O (R03896, EC 4.2.1.35). Catalysed by 3-isopropylmalate/(R)-2-methylmalate dehydratase large subunit: leuC_1 (STHU_07500), leuC_2 (STHU_28140), leuC_3 (STHU_34910), leuC_4 (STHU_49420); 3-isopropylmalate/(R)-2-methylmalate dehydratase small subunit: leuD_1 (STHU_07490), leuD_2 (STHU_28150), leuD_3 (STHU_34920), leuD_4 (STHU_49410).
(3) 2-Methylmaleate <=> D-erythro-3-Methylmalate. 2-Methylmaleate + H2O <=> D-erythro-3-Methylmalate (R03898, EC 4.2.1.35). Catalysed by 3-isopropylmalate/(R)-2-methylmalate dehydratase large subunit: leuC_1, leuC_2, leuC_3, leuC_4; 3-isopropylmalate/(R)-2-methylmalate dehydratase small subunit: leuD_1, leuD_2, leuD_3, leuD_4.
(4) D-erythro-3-Methylmalate <=> 2-Oxobutanoate. 2-Oxobutanoate + CO2 + NADH + H+ <=> D-erythro-3-Methylmalate + NAD+ (R00994, EC 1.1.1.85). Catalysed by 3-isopropylmalate dehydrogenase: STHU_03900, leuB1 (STHU_28160), leuB_1 (STHU_34930), leuB_2 (STHU_49400).

[Further reactions]
  Pyruvate => Parapyruvate. Parapyruvate <=> 2 Pyruvate (R00008, EC 4.1.3.17). Catalysed by 4-hydroxy-4-methyl-2-oxoglutarate aldolase: STHU_23850.
  Pyruvate => (S)-2-Acetolactate. (S)-2-Acetolactate + CO2 <=> 2 Pyruvate (R00226, EC 2.2.1.6). Catalysed by acetolactate synthase I/II/III large subunit: ilvB_1 (STHU_02450), STHU_05570, STHU_06120, STHU_12770, STHU_31270, STHU_32010, ilvB_2 (STHU_40180), STHU_42960, ilvB_3 (STHU_46550), STHU_49510, STHU_51020, STHU_55280; acetolactate synthase I/III small subunit: ilvH (STHU_31260).
  Itaconate <=> Itaconyl-CoA. ATP + Itaconate + CoA <=> ADP + Orthophosphate + Itaconyl-CoA (R02404, EC 6.2.1.5). Catalysed by succinyl-CoA synthetase alpha subunit: STHU_47970; succinyl-CoA synthetase beta subunit: sucC (STHU_47980).
  (3S)-Citramalyl-CoA <=> Pyruvate. (3S)-Citramalyl-CoA <=> Acetyl-CoA + Pyruvate (R00237, EC 4.1.3.25). Catalysed by (S)-citramalyl-CoA lyase: STHU_52410.
  (3S)-Citramalyl-CoA <=> Itaconyl-CoA. (3S)-Citramalyl-CoA <=> Itaconyl-CoA + H2O (R02491, EC 4.2.1.56). Catalysed by itaconyl-CoA hydratase: STHU_28440.

The pathway described above: C5-Branched dibasic acid metabolism - Allostella humosa
KEGG pathway shum00660
Class: Metabolism > Carbohydrate metabolism
